Terpenoid backbone biosynthesis - Streptococcus dysgalactiae subsp. equisimilis RE378
KEGG pathway sda00900
Organism: Streptococcus dysgalactiae subsp. equisimilis RE378 (Prokaryotes > Bacteria > Bacilli > Streptococcus)
The steps and any description are KEGG's general ones. This genome's genes are matched to them by orthology.
Class: Metabolism > Metabolism of terpenoids and polyketides

[C10-C20 isoprenoid biosynthesis, bacteria (module M00364, complete in this genome)]
Step 1: Dimethylallyl diphosphate + Isopentenyl diphosphate => Geranyl diphosphate. Dimethylallyl diphosphate + Isopentenyl diphosphate <=> Diphosphate + Geranyl diphosphate (R01658, EC 2.5.1.1). Catalysed by geranylgeranyl diphosphate synthase, type II: fps (GGS_1354).
Step 2: Geranyl diphosphate + Isopentenyl diphosphate => trans,trans-Farnesyl diphosphate. Geranyl diphosphate + Isopentenyl diphosphate <=> Diphosphate + trans,trans-Farnesyl diphosphate (R02003, EC 2.5.1.10). Catalysed by geranylgeranyl diphosphate synthase, type II: fps.
Step 3: trans,trans-Farnesyl diphosphate + Isopentenyl diphosphate => Geranylgeranyl diphosphate. trans,trans-Farnesyl diphosphate + Isopentenyl diphosphate <=> Diphosphate + Geranylgeranyl diphosphate (R02061, EC 2.5.1.29). Catalysed by geranylgeranyl diphosphate synthase, type II: fps.

[C5 isoprenoid biosynthesis, mevalonate pathway (module M00095, partly present)]
Step 1: Acetyl-CoA <=> Acetoacetyl-CoA. 2 Acetyl-CoA <=> CoA + Acetoacetyl-CoA (R00238, EC 2.3.1.9). Catalysed by acetyl-CoA C-acetyltransferase: GGS_0536, atoB (GGS_1533).
Step 2: Acetoacetyl-CoA + Acetyl-CoA => (S)-3-Hydroxy-3-methylglutaryl-CoA. (S)-3-Hydroxy-3-methylglutaryl-CoA + CoA <=> Acetyl-CoA + H2O + Acetoacetyl-CoA (R01978, EC 2.3.3.10). Catalysed by hydroxymethylglutaryl-CoA synthase: mvaS2 (GGS_0810).
Step 3: (S)-3-Hydroxy-3-methylglutaryl-CoA => (R)-Mevalonate. Reaction R02082. No gene is listed for this step.
Step 4: (R)-Mevalonate => (R)-5-Phosphomevalonate. ATP + (R)-Mevalonate <=> ADP + (R)-5-Phosphomevalonate (R02245, EC 2.7.1.36). Catalysed by mevalonate kinase: mvaK1 (GGS_0801).
Step 5: (R)-5-Phosphomevalonate => (R)-5-Diphosphomevalonate. ATP + (R)-5-Phosphomevalonate <=> ADP + (R)-5-Diphosphomevalonate (R03245, EC 2.7.4.2). Catalysed by phosphomevalonate kinase: mvaK2 (GGS_0803).
Step 6: (R)-5-Diphosphomevalonate => Isopentenyl diphosphate. ATP + (R)-5-Diphosphomevalonate <=> ADP + Orthophosphate + Isopentenyl diphosphate + CO2 (R01121, EC 4.1.1.33). Catalysed by diphosphomevalonate decarboxylase: mvaD (GGS_0802).
Step 7: Isopentenyl diphosphate <=> Dimethylallyl diphosphate (R01123, EC 5.3.3.2). Catalysed by isopentenyl-diphosphate Delta-isomerase: GGS_0804.

[Further reactions]
- (S)-3-Hydroxy-3-methylglutaryl-CoA <=> (R)-Mevalonate. (R)-Mevalonate + CoA + 2 NAD+ <=> (S)-3-Hydroxy-3-methylglutaryl-CoA + 2 NADH + 2 H+ (R02081, EC 1.1.1.88). Catalysed by hydroxymethylglutaryl-CoA reductase: mvaS1 (GGS_0809).
- 4-(Cytidine 5'-diphospho)-2-C-methyl-D-erythritol => 2-Phospho-4-(cytidine 5'-diphospho)-2-C-methyl-D-erythritol. 4-(Cytidine 5'-diphospho)-2-C-methyl-D-erythritol + ATP <=> 2-Phospho-4-(cytidine 5'-diphospho)-2-C-methyl-D-erythritol + ADP (R05634, EC 2.7.1.148). Catalysed by 4-diphosphocytidyl-2-C-methyl-D-erythritol kinase: ispE (GGS_0116).
- trans,trans-Farnesyl diphosphate => di-trans,poly-cis-Undecaprenyl diphosphate. trans,trans-Farnesyl diphosphate + 8 Isopentenyl diphosphate <=> di-trans,poly-cis-Undecaprenyl diphosphate + 8 Diphosphate (R06447, EC 2.5.1.31). Catalysed by undecaprenyl diphosphate synthase: uppS (GGS_0224).

[Modules complete in this genome]
- C10-C20 isoprenoid biosynthesis, bacteria (M00364)
